Acetoin degradation in Paenibacillus contaminans

Class: Ketone degradation. Proteins placed by automatic annotation (unreviewed entries).

Other members. Genes: DQG23_18460 (A0A329MJ88)
